One subsystem of EMBL GEMs Anoxybacillus amylolyticus DSM 15939, a genome-scale metabolic model of Anoxybacillus amylolyticus DSM 15939: 63 reactions and 23 genes.
The model file names no subsystems; reactions are grouped by the subsystem or pathway that their identifiers have in BiGG, VMH, KEGG or MetaCyc, so a group may be only a fragment of its pathway.

- 2-tetradec-7-enoyl-sn-glycerol 3-phosphate [periplasm] → 2-tetradec-7-enoyl-sn-glycerol 3-phosphate [cytosol]. 2-Acyl-sn-glycero-3-phosphatidate (n-C14:1) transporter via facilitated diffusion (periplasm), no gene assigned.
- 2-hexadec-9-enoyl-sn-glycerol 3-phosphate [periplasm] → 2-hexadec-9-enoyl-sn-glycerol 3-phosphate [cytosol]. 2-Acyl-sn-glycero-3-phosphatidate (n-C16:1) transporter via facilitated diffusion (periplasm), no gene assigned.
- 2-Acyl-sn-glycero-3-phosphoethanolamine (n-C12:0) [periplasm] → 2-Acyl-sn-glycero-3-phosphoethanolamine (n-C12:0) [cytosol]. 2-Acyl-sn-glycero-3-phosphoethanolamine (n-C12:0) transporter via facilitated diffusion (periplasm), no gene assigned.
- 2-Acyl-sn-glycero-3-phosphoethanolamine (n-C14:1) [periplasm] → 2-Acyl-sn-glycero-3-phosphoethanolamine (n-C14:1) [cytosol]. 2-Acyl-sn-glycero-3-phosphoethanolamine (n-C14:1) transporter via facilitated diffusion (periplasm), no gene assigned.
- 2-Acyl-sn-glycero-3-phosphoethanolamine (n-C16:0) [periplasm] → 2-Acyl-sn-glycero-3-phosphoethanolamine (n-C16:0) [cytosol]. 2-Acyl-sn-glycero-3-phosphoethanolamine (n-C16:0) transporter via facilitated diffusion (periplasm), no gene assigned.
- 2-Acyl-sn-glycero-3-phosphoethanolamine (n-C16:1) [periplasm] → 2-Acyl-sn-glycero-3-phosphoethanolamine (n-C16:1) [cytosol]. 2-Acyl-sn-glycero-3-phosphoethanolamine (n-C16:1) transporter via facilitated diffusion (periplasm), no gene assigned.
- 2-Acyl-sn-glycero-3-phosphoethanolamine (n-C18:0) [periplasm] → 2-Acyl-sn-glycero-3-phosphoethanolamine (n-C18:0) [cytosol]. 2-Acyl-sn-glycero-3-phosphoethanolamine (n-C18:0) transporter via facilitated diffusion (periplasm), no gene assigned.
- 2-Acyl-sn-glycero-3-phosphoglycerol (n-C12:0) [periplasm] → 2-Acyl-sn-glycero-3-phosphoglycerol (n-C12:0) [cytosol]. 2-Acyl-sn-glycero-3-phosphoglycerol (n-C12:0) transporter via facilitated diffusion (periplasm), no gene assigned.
- H+ [periplasm] + 2-Dehydro-D-gluconate [periplasm] → H+ [cytosol] + 2-Dehydro-D-gluconate [cytosol]. 2DHGLCNkt tpp, no gene assigned.
- H+ [periplasm] + 4-Hydroxybenzaldehyde [periplasm] → H+ [cytosol] + 4-Hydroxybenzaldehyde [cytosol]. 4-hydroxybenzoaldehyde transport in via proton symport  (periplasm), no gene assigned.
- H+ [periplasm] + 4-Hydroxyphenylacetate [periplasm] → H+ [cytosol] + 4-Hydroxyphenylacetate [cytosol]. 4 hydroxyphenylacetate transport in via proton symport periplasm, encoded by WP_066323965.1.
- L-Aspartate [periplasm] + H+ [periplasm] → L-Aspartate [cytosol] + H+ [cytosol]. L-aspartate transport in via proton symport (periplasm), encoded by WP_066326306.1.
- H+ [periplasm] + Butanol [periplasm] ⇌ H+ [cytosol] + Butanol [cytosol]. Butanol transport via proton symport (periplasm), no gene assigned.
- H+ [periplasm] + Benzaldehyde [periplasm] → H+ [cytosol] + Benzaldehyde [cytosol]. Benzaldehyde transport in via proton symport (periplasm), no gene assigned.
- H+ [periplasm] + Benzoate [periplasm] → H+ [cytosol] + Benzoate [cytosol]. Benzoate transport in via proton symport (periplasm), encoded by WP_066322488.1.
- CO2 [periplasm] ⇌ CO2 [cytosol]. CO2 transporter via diffusion (periplasm), spontaneous (no gene).
- Ethanol [periplasm] ⇌ Ethanol [cytosol]. Ethanol reversible transport via diffusion (periplasm), spontaneous (no gene).
- ATP [cytosol] + Coenzyme A [cytosol] + H+ [periplasm] + 3-Methylbutanoic acid [periplasm] → AMP [cytosol] + H+ [cytosol] + Diphosphate [cytosol] + Isovaleryl-CoA [cytosol]. Fatty-acid--CoA ligase (isovalerate transport via vectoral Co-A coupling), no gene assigned.
- GTP [cytosol] + H2O [cytosol] + Fe2+ [periplasm] → Fe2+ [cytosol] + GDP [cytosol] + H+ [cytosol] + Phosphate [cytosol]. Iron (II) transport via ABC system (GTP) (periplasm), encoded by WP_066323748.1.
- GTP [cytosol] + H2O [cytosol] + Fe3+ [periplasm] → Fe3+ [cytosol] + GDP [cytosol] + H+ [cytosol] + Phosphate [cytosol]. Iron (III) transport via ABC system (GTP) (periplasm), encoded by WP_066323748.1.
- ATP [cytosol] + H2O [cytosol] + Glycerophosphoglycerol [periplasm] → ADP [cytosol] + Glycerophosphoglycerol [cytosol] + H+ [cytosol] + Phosphate [cytosol]. Sn-glycerol-3-phosphoglycerol transport via ABC system (periplasm), no gene assigned.
- ATP [cytosol] + H2O [cytosol] + D-Galactose [periplasm] → ADP [cytosol] + D-Galactose [cytosol] + H+ [cytosol] + Phosphate [cytosol]. D-galactose transport via ABC system (periplasm) (EC 3.6.3.17), encoded by WP_066325647.1 and WP_066325648.1 and WP_066325650.1.
- ATP [cytosol] + H2O [cytosol] + D-Glucose [periplasm] → ADP [cytosol] + D-Glucose [cytosol] + H+ [cytosol] + Phosphate [cytosol]. D-glucose transport via ABC system (periplasm) (EC 3.6.3.17), encoded by WP_066325647.1 and WP_066325648.1 and WP_066325650.1.
- D-Gluconate [periplasm] + H+ [periplasm] ⇌ D-Gluconate [cytosol] + H+ [cytosol]. D-gluconate transport via proton symport, reversible (periplasm), encoded by WP_066325262.1.
- D-Glucuronate [periplasm] + H+ [periplasm] ⇌ D-Glucuronate [cytosol] + H+ [cytosol]. D-glucuronate transport via proton symport, reversible (periplasm), no gene assigned.
- L-Glutamate [periplasm] + H+ [periplasm] ⇌ L-Glutamate [cytosol] + H+ [cytosol]. L-glutamate transport via proton symport, reversible (periplasm), encoded by WP_066326306.1.
- Glycerol [cytosol] ⇌ Glycerol [periplasm]. Glycerol transport via channel (periplasm), spontaneous (no gene).
- H2O [periplasm] ⇌ H2O [cytosol]. H2O transport via diffusion (periplasm), spontaneous (no gene).
- Hydrogen sulfide [cytosol] → Hydrogen sulfide [periplasm]. H2s transport (periplasm), spontaneous (no gene).
- ATP [cytosol] + H2O [cytosol] + L-Histidine [periplasm] → ADP [cytosol] + H+ [cytosol] + L-Histidine [cytosol] + Phosphate [cytosol]. L-histidine transport via ABC system (periplasm) (EC 3.6.3.21), encoded by WP_066322475.1 and WP_066322478.1.
- H+ [periplasm] + L-Histidine [periplasm] ⇌ H+ [cytosol] + L-Histidine [cytosol]. L-histidine reversible transport via proton symport (periplasm), no gene assigned.
- L-alanine-L-glutamate [periplasm] + H+ [periplasm] → L-alanine-L-glutamate [cytosol] + H+ [cytosol]. L-alanyl-L-glutamate transport in via proton symport (periplasm), encoded by WP_066324510.1.
- ATP [cytosol] + H2O [cytosol] + L-Lysine [periplasm] → ADP [cytosol] + H+ [cytosol] + L-Lysine [cytosol] + Phosphate [cytosol]. L-lysine transport via ABC system (periplasm) (EC 3.6.3.21), encoded by WP_066322475.1 and WP_066322478.1.
- H+ [periplasm] + L-Lysine [periplasm] → H+ [cytosol] + L-Lysine [cytosol]. L-lysine transport in via proton symport (periplasm), encoded by WP_066324506.1.
- Methanol [periplasm] ⇌ Methanol [cytosol]. Methanol reversible transport via diffusion (periplasm), spontaneous (no gene).
- Formate [cytosol] + Oxalate [periplasm] ⇌ Oxalate [cytosol] + Formate [periplasm]. Oxalate:Formate antiporter (periplasm), no gene assigned.
- ATP [cytosol] + H2O [cytosol] + 1,2-didodecanoyl-sn-glycerol 3-phosphate [cytosol] → ADP [cytosol] + H+ [cytosol] + Phosphate [cytosol] + 1,2-didodecanoyl-sn-glycerol 3-phosphate [periplasm]. Phosphatidate transport via ABC system (n-C12:0, periplasm), encoded by WP_066324726.1.
- ATP [cytosol] + H2O [cytosol] + 1,2-ditetradecanoyl-sn-glycerol 3-phosphate [cytosol] → ADP [cytosol] + H+ [cytosol] + Phosphate [cytosol] + 1,2-ditetradecanoyl-sn-glycerol 3-phosphate [periplasm]. Phosphatidate transport via ABC system (n-C14:0, periplasm), encoded by WP_066324726.1.
- ATP [cytosol] + H2O [cytosol] + 1,2-ditetradec-7-enoyl-sn-glycerol 3-phosphate [cytosol] → ADP [cytosol] + H+ [cytosol] + Phosphate [cytosol] + 1,2-ditetradec-7-enoyl-sn-glycerol 3-phosphate [periplasm]. Phosphatidate transport via ABC system (n-C14:1, periplasm), encoded by WP_066324726.1.
- ATP [cytosol] + H2O [cytosol] + 1,2-dihexadecanoyl-sn-glycerol 3-phosphate [cytosol] → ADP [cytosol] + H+ [cytosol] + Phosphate [cytosol] + 1,2-dihexadecanoyl-sn-glycerol 3-phosphate [periplasm]. Phosphatidate transport via ABC system (n-C16:0, periplasm), encoded by WP_066324726.1.
- ATP [cytosol] + H2O [cytosol] + 1,2-dihexadec-9-enoyl-sn-glycerol 3-phosphate [cytosol] → ADP [cytosol] + H+ [cytosol] + Phosphate [cytosol] + 1,2-dihexadec-9-enoyl-sn-glycerol 3-phosphate [periplasm]. Phosphatidate transport via ABC system (n-C16:1, periplasm), encoded by WP_066324726.1.
- ATP [cytosol] + H2O [cytosol] + 1,2-dioctadecanoyl-sn-glycerol 3-phosphate [cytosol] → ADP [cytosol] + H+ [cytosol] + Phosphate [cytosol] + 1,2-dioctadecanoyl-sn-glycerol 3-phosphate [periplasm]. Phosphatidate transport via ABC system (n-C18:0, periplasm), encoded by WP_066324726.1.
- ATP [cytosol] + H2O [cytosol] + 1,2-dioctadec-11-enoyl-sn-glycerol 3-phosphate [cytosol] → ADP [cytosol] + H+ [cytosol] + Phosphate [cytosol] + 1,2-dioctadec-11-enoyl-sn-glycerol 3-phosphate [periplasm]. Phosphatidate transport via ABC system (n-C18:1, periplasm), encoded by WP_066324726.1.
- ATP [cytosol] + H2O [cytosol] + Phosphatidylethanolamine (didodecanoyl, n-C12:0) [cytosol] → ADP [cytosol] + H+ [cytosol] + Phosphate [cytosol] + Phosphatidylethanolamine (didodecanoyl, n-C12:0) [periplasm]. Phosphatidylethanolamine transport via ABC system (n-C12:0, periplasm), encoded by WP_066324726.1 or WP_066325488.1.
- ATP [cytosol] + H2O [cytosol] + Phosphatidylethanolamine (ditetradecanoyl, n-C14:0) [cytosol] → ADP [cytosol] + H+ [cytosol] + Phosphate [cytosol] + Phosphatidylethanolamine (ditetradecanoyl, n-C14:0) [periplasm]. Phosphatidylethanolamine transport via ABC system (n-C14:0, periplasm), encoded by WP_066324726.1.
- ATP [cytosol] + H2O [cytosol] + Phosphatidylethanolamine (ditetradec-7-enoyl, n-C14:1) [cytosol] → ADP [cytosol] + H+ [cytosol] + Phosphate [cytosol] + Phosphatidylethanolamine (ditetradec-7-enoyl, n-C14:1) [periplasm]. Phosphatidylethanolamine transport via ABC system (n-C14:1, periplasm), encoded by WP_066324726.1.
- ATP [cytosol] + H2O [cytosol] + Phosphatidylethanolamine (dihexadecanoyl, n-C16:0) [cytosol] → ADP [cytosol] + H+ [cytosol] + Phosphate [cytosol] + Phosphatidylethanolamine (dihexadecanoyl, n-C16:0) [periplasm]. Phosphatidylethanolamine transport via ABC system (n-C16:0, periplasm), encoded by WP_066324726.1 or WP_066325488.1.
- ATP [cytosol] + H2O [cytosol] + Phosphatidylethanolamine (dihexadec-9enoyl, n-C16:1) [cytosol] → ADP [cytosol] + H+ [cytosol] + Phosphate [cytosol] + Phosphatidylethanolamine (dihexadec-9enoyl, n-C16:1) [periplasm]. Phosphatidylethanolamine transport via ABC system (n-C16:1, periplasm), encoded by WP_066324726.1 or WP_066325488.1.
- ATP [cytosol] + H2O [cytosol] + Phosphatidylethanolamine (dioctadecanoyl, n-C18:0) [cytosol] → ADP [cytosol] + H+ [cytosol] + Phosphate [cytosol] + Phosphatidylethanolamine (dioctadecanoyl, n-C18:0) [periplasm]. Phosphatidylethanolamine transport via ABC system (n-C18:0, periplasm), encoded by WP_066324726.1 or WP_066325488.1.
- ATP [cytosol] + H2O [cytosol] + Phosphatidylethanolamine (dioctadec-11-enoyl, n-C18:1) [cytosol] → ADP [cytosol] + H+ [cytosol] + Phosphate [cytosol] + Phosphatidylethanolamine (dioctadec-11-enoyl, n-C18:1) [periplasm]. Phosphatidylethanolamine transport via ABC system (n-C18:1, periplasm), encoded by WP_066324726.1 or WP_066325488.1.
- ATP [cytosol] + H2O [cytosol] + Phosphatidylglycerophosphate (didodecanoyl, n-C12:0) [cytosol] → ADP [cytosol] + H+ [cytosol] + Phosphate [cytosol] + Phosphatidylglycerophosphate (didodecanoyl, n-C12:0) [periplasm]. Phosphatidylglycerophosphate transport via ABC system (n-C12:0, periplasm), encoded by WP_066324726.1 or WP_066325488.1.
- ATP [cytosol] + H2O [cytosol] + Phosphatidylglycerophosphate (dioctadecanoyl, n-C18:0) [cytosol] → ADP [cytosol] + H+ [cytosol] + Phosphate [cytosol] + Phosphatidylglycerophosphate (dioctadecanoyl, n-C18:0) [periplasm]. Phosphatidylglycerophosphate transport via ABC system (n-C18:0, periplasm), encoded by WP_066324726.1 or WP_066325488.1.
- ATP [cytosol] + H2O [cytosol] + Protoheme [cytosol] → ADP [cytosol] + H+ [cytosol] + Phosphate [cytosol] + Protoheme [periplasm]. Protoheme transport via ABC system (periplasm) (EC 3.6.3.41), encoded by WP_066326420.1 and WP_066326427.1 and WP_084256382.1.
- H+ [periplasm] + Propionate (n-C3:0) [periplasm] → H+ [cytosol] + Propionate (n-C3:0) [cytosol]. H+/Propionate symporter (periplasm), no gene assigned.
- ATP [cytosol] + H2O [cytosol] + D-Ribose [periplasm] → ADP [cytosol] + H+ [cytosol] + Phosphate [cytosol] + D-Ribose [cytosol]. D-ribose transport via ABC system (periplasm) (EC 3.6.3.17), encoded by WP_066323372.1.
- ATP [cytosol] + H2O [cytosol] + Taurine [periplasm] → ADP [cytosol] + H+ [cytosol] + Phosphate [cytosol] + Taurine [cytosol]. Taurine transport via ABC system (periplasm) (EC 3.6.3.36), no gene assigned.
- H+ [periplasm] + 4-Hydroxybenzoate [periplasm] ⇌ 4-Hydroxybenzoate [cytosol] + H+ [cytosol]. UHBZ1t LPAREN pp RPAREN, encoded by WP_066324649.1.
- ATP [cytosol] + H2O [cytosol] + L-Arginine [periplasm] → ADP [cytosol] + L-Arginine [cytosol] + H+ [cytosol] + Phosphate [cytosol]. L-arginine transport via ABC system (periplasm) (EC 3.6.3.21), encoded by WP_066322475.1 and WP_066322478.1.
- L-Arginine [cytosol] + H+ [periplasm] → H+ [cytosol] + L-Arginine [periplasm]. L-arginine transport out via proton antiport (cytoplasm to periplasm), no gene assigned.
- H+ [periplasm] + D Arabinose [periplasm] → H+ [cytosol] + D Arabinose [cytosol]. D-arabinose transport via proton symport (periplasm), no gene assigned.
- H+ [periplasm] + D Arabinose [cytosol] → H+ [cytosol] + D Arabinose [periplasm]. D-arabinose transport via proton antiport (periplasm), encoded by WP_066323187.1.
- ATP [cytosol] + Reduced glutathione [cytosol] + H2O [cytosol] → ADP [cytosol] + H+ [cytosol] + Phosphate [cytosol] + Reduced glutathione [periplasm]. Glutathione export via ABC system (cytoplasm to periplasm), encoded by WP_066324089.1 or (WP_066324966.1 and WP_066324969.1).
- ATP [cytosol] + H2O [cytosol] + Reduced glutathione [periplasm] → ADP [cytosol] + Reduced glutathione [cytosol] + H+ [cytosol] + Phosphate [cytosol]. Reduced glutathione via ABC system (periplasm), no gene assigned.

Subsystem: Transport, Inner Membrane